Organism: Phormidesmis priestleyi ULC007. Proteins placed by automatic annotation (unreviewed entries).

Member: 5-amino-6-(D-ribitylamino)uracil--L-tyrosine 4-hydroxyphenyl transferase (EC 2.5.1.147). Genes: cofH (C7B65_02945, A0A2T1DMR0)
  5-amino-6-(D-ribitylamino)uracil + L-tyrosine + S-adenosyl-L-methionine = 5-amino-5-(4-hydroxybenzyl)-6-(D-ribitylimino)-5,6-dihydrouracil + 2-iminoacetate + 5'-deoxyadenosine + L-methionine + H(+) [RHEA:55200]
Member: 7,8-didemethyl-8-hydroxy-5-deazariboflavin synthase (EC 4.3.1.32). Genes: cofG (C7B65_25510, A0A2T1D3F2)
  5-amino-5-(4-hydroxybenzyl)-6-(D-ribitylimino)-5,6-dihydrouracil + S-adenosyl-L-methionine = 7,8-didemethyl-8-hydroxy-5-deazariboflavin + 5'-deoxyadenosine + L-methionine + NH4(+) + H(+) [RHEA:55204]

Pathway: coenzyme F0 biosynthesis (cofactor biosynthesis) in Phormidesmis priestleyi ULC007.
